Protein modification > targeting peptide maturation > plastid > plastidic signal peptidase (PLSP/TPP)
Helianthus annuus, MapMan bin assignment (PLAZA 5.0)

Identifier: 18.11.3.4
Parent bin: Protein modification > targeting peptide maturation > plastid

Genes assigned to this bin (4):
HanXRQChr02g0046581 HanXRQChr04g0104241 HanXRQChr09g0239631 HanXRQChr03g0061861
